D-alanine biosynthesis in Amantichitinum ursilacus

Class: Amino-acid biosynthesis. Proteins placed by automatic annotation (unreviewed entries).

Sub-pathway: D-alanine from L-alanine
Step 1 of 1: alanine racemase (EC 5.1.1.1). Genes: dadX (WG78_07355, A0A0N0XJU4)
  L-alanine = D-alanine [RHEA:20249]
